One subsystem of EMBL GEMs Terriglobus roseus GAS232, a genome-scale metabolic model of Terriglobus roseus GAS232: 5 reactions and 2 genes.
The model file names no subsystems; reactions are grouped by the subsystem or pathway that their identifiers have in BiGG, VMH, KEGG or MetaCyc, so a group may be only a fragment of its pathway.

reaction | equation | compartment | EC | gene rule | PMID
Glucan hydrolysis by beta-1,4- and beta-1,3 glucosidase | 3 H2O + Beta-1,3/1,4-glucan (Barley, n=4, Glc beta1->3,4 Glc) => 4 D-Glucose | cytosol | - | WP_083345795.1 | -
Glucan hydrolysis by beta-1,4- and beta-1,3 glucosidase | 5 H2O + Beta-1,3/1,4-glucan (Barley, n=6, Glc beta1->3,4 Glc) => 6 D-Glucose | cytosol | - | WP_083345795.1 | -
Glucan hydrolysis by beta-1,4- and beta-1,3 glucosidase | 249 H2O + Beta-1,3/1,4-glucan (Barley, n=1500, Glc beta1->3,4 Glc) => 250 Beta-1,3/1,4-glucan (Barley, n=6, Glc beta1->3,4 Glc) | extracellular space | - | WP_083345095.1 | -
Glucan hydrolysis by beta-1,4- and beta-1,3 glucosidase | 309 H2O + Beta-1,3/1,4-glucan (Barley, n=1500, Glc beta1->3,4 Glc) => 180 Beta-1,3/1,4-glucan (Barley, n=4, Glc beta1->3,4 Glc) + 130 Beta-1,3/1,4-glucan (Barley, n=6, Glc beta1->3,4 Glc) | extracellular space | - | WP_083345095.1 | -
Glucan hydrolysis by beta-1,4- and beta-1,3 glucosidase | 374 H2O + Beta-1,3/1,4-glucan (Barley, n=1500, Glc beta1->3,4 Glc) => 375 Beta-1,3/1,4-glucan (Barley, n=4, Glc beta1->3,4 Glc) | extracellular space | - | WP_083345095.1 | -

Genes: WP_083345795.1, WP_083345095.1

Subsystem: Glucan Metabolism